MapMan bin: Cell cycle organisation > cell cycle control > cyclin-dependent regulation > cyclin-dependent protein kinase complex > catalytic component CDKB
Species: Arabidopsis thaliana
Database: MapMan bin assignment (PLAZA 5.0)
Identifier: 13.1.1.2.2
Parent bin: Cell cycle organisation > cell cycle control > cyclin-dependent regulation > cyclin-dependent protein kinase complex

Genes assigned to this bin (4):
- CDKB2;1 (cyclin-dependent kinase B2;1)
- CDKB1;1 (cyclin-dependent kinase B1;1)
- CDKB2;2 (cyclin-dependent kinase B2;2)
- CDKB1;2 (cyclin-dependent kinase B1;2)
